Organism: Malus domestica
Source: MapMan bin assignment (PLAZA 5.0)

Initiation (11):
MD09G1267100, MD05G1313300, MD13G1118700, MD00G1096200, MD07G1251100, MD09G1291300, MD17G1286100, MD01G1180700, MD17G1260200, MD16G1118900, MD15G1140600

Double strand break initiation (11):
MD01G1061000 MD01G1231400 MD04G1022200 MD07G1136800 MD07G1303400 MD11G1063300 MD11G1201200 MD14G1112000 MD14G1245900 MD15G1150700 MD16G1094900

Double strand break processing (8):
MD09G1187400, MD03G1218100, MD13G1097800, MD13G1097900, MD05G1230300, MD07G1006900, MD11G1235900, MD02G1315100

DNA strand exchange (19):
MD01G1008700, MD02G1087200, MD02G1207000, MD06G1015200, MD06G1167000, MD06G1225500, MD07G1119400, MD08G1131600, MD12G1025300, MD13G1044000, MD13G1252800, MD14G1024000, MD14G1172600, MD14G1212400, MD15G1109200, MD15G1201700, MD15G1214800, MD16G1044800, MD16G1200300

Crossover (36):
MD00G1101100, MD00G1163900, MD01G1200800, MD02G1114700, MD02G1296200, MD03G1247600, MD04G1062200, MD05G1003900, MD05G1004600, MD05G1153500, MD06G1131300, MD06G1165600, MD07G1057400, MD07G1077800, MD07G1125800, MD07G1268700, MD09G1011500, MD09G1029100, MD09G1135500, MD09G1250400, MD11G1153700, MD11G1214700, MD11G1269900, MD11G1286600, MD14G1147700,
MD14G1152700, MD14G1171200, MD14G1216300, MD15G1134700, MD15G1230500, MD15G1230600, MD15G1335700, MD15G1368600, MD15G1404100, MD15G1404400, MD17G1012100

Exit (4):
MD02G1127900, MD10G1251800, MD05G1271200, MD15G1243100

MapMan bin: Cell cycle organisation > mitosis and meiosis > meiotic recombination
Identifier: 13.3.5
Parent bin: Cell cycle organisation > mitosis and meiosis
Child terms with annotated genes: Cell cycle organisation > mitosis and meiosis > meiotic recombination > meiotic initiation (11); Cell cycle organisation > mitosis and meiosis > meiotic recombination > meiotic double strand break initiation (11); Cell cycle organisation > mitosis and meiosis > meiotic recombination > meiotic double strand break processing (8); Cell cycle organisation > mitosis and meiosis > meiotic recombination > DNA strand exchange (19); Cell cycle organisation > mitosis and meiosis > meiotic recombination > meiotic crossover (36); Cell cycle organisation > mitosis and meiosis > meiotic recombination > meiotic exit (4)
